D-glycero-D-manno-heptose 7-phosphate biosynthesis in Desulfurella amilsii

Class: Carbohydrate biosynthesis. Proteins placed by automatic annotation (unreviewed entries).

Sub-pathway: D-glycero-alpha-D-manno-heptose 7-phosphate and D-glycero-beta-D-manno-heptose 7-phosphate from sedoheptulose 7-phosphate
Step 1 of 1: D-sedoheptulose-7-phosphate isomerase (EC 5.3.1.28). Genes: gmhA (DESAMIL20_100, A0A1X4XZM1)
  2 D-sedoheptulose 7-phosphate = D-glycero-alpha-D-manno-heptose 7-phosphate + D-glycero-beta-D-manno-heptose 7-phosphate [RHEA:27489]
